GMP biosynthesis in Nocardioides zhouii

Class: Purine metabolism. Proteins placed by automatic annotation (unreviewed entries).

Sub-pathway: GMP from XMP (L-Gln route)
Step 1 of 1: GMP synthase (glutamine-hydrolyzing) (EC 6.3.5.2). Genes: guaA (EUA94_07390, A0A4V1RQD6)
  XMP + L-glutamine + ATP + H2O = GMP + L-glutamate + AMP + diphosphate + 2 H(+) [RHEA:11680]
